CTSB: predicted functional interactions
Reactome functional interaction network. Organism: Homo sapiens.

CTSB has a predicted functional interaction (classifier score) with ANXA7 (0.91), CTSD (0.88), CTSL (0.95), CTSS (0.96), LAP3 (0.90).